Subunit: APC
Organism: Homo sapiens

Predicted complexes listed under this subunit:
1. CDH1, APC, AMER1, CTNNA3 [hu.MAP2]